# Nutrient uptake > nitrogen assimilation > nitrate uptake system > nitrate-CPK-NLP signalling network > transcription factor (NLP6/7)

Organism: Lactuca sativa
Source: MapMan bin assignment (PLAZA 5.0)

Genes assigned to this bin (1):
- Lsat_1_v5_gn_6_8860

Identifier: 25.1.2.4.2
Parent bin: Nutrient uptake > nitrogen assimilation > nitrate uptake system > nitrate-CPK-NLP signalling network
